Organism: Oryza sativa ssp. indica
Source: MapMan bin assignment (PLAZA 5.0)

Genes assigned to this bin (5):
OsR498G0305210700.01, OsR498G0714521700.01, OsR498G0714522100.01, OsR498G0917971900.01, OsR498G1018865300.01

MapMan bin: Carbohydrate metabolism > starch metabolism > degradation > hydrolysis and phosphorolysis > amylase activities > beta amylase
Identifier: 3.2.3.3.1.2
Parent bin: Carbohydrate metabolism > starch metabolism > degradation > hydrolysis and phosphorolysis > amylase activities
